Pathway: D-Amino acid metabolism - Halovivax ruber
KEGG pathway hru00470
Organism: Halovivax ruber (Prokaryotes > Archaea > Methanobacteriota > Halovivax)
The steps and any description are KEGG's general ones. This genome's genes are matched to them by orthology.
Class: Metabolism > Metabolism of other amino acids

Reactions:
- L-Aspartate <=> D-Aspartate (R00491, EC 5.1.1.13). Catalysed by aspartate racemase: Halru_2235.
- D-Glutamine => D-Glutamate. D-Glutamine + H2O <=> D-Glutamate + Ammonia (R01579, EC 3.5.1.2). Catalysed by phosphoribosylformylglycinamidine synthase subunit PurQ / glutaminase: Halru_2260.
- D-Glutamate => N-Acetyl-D-glutamate. D-Glutamate + Acetyl-CoA <=> N-Acetyl-D-glutamate + CoA (R13096, EC 2.3.1.-). Catalysed by D-glutamate N-acetyltransferase: Halru_0734.
- N-Acetyl-D-glutamate <=> N-Acetyl-L-glutamate (R13097, EC 5.1.1.25). Catalysed by L-Ala-D/L-Glu epimerase / N-acetyl-D-glutamate racemase: Halru_0733, Halru_1334.
